Adenosylcobalamin biosynthesis in Amnimonas aquatica

Class: Cofactor biosynthesis. Proteins placed by automatic annotation (unreviewed entries).

Sub-pathway: adenosylcobalamin from cob(II)yrinate a,c-diamide
Step 2 of 7: corrinoid adenosyltransferase (EC 2.5.1.17). Genes: C5O18_05435 (A0A2P6ASN1)
  2 cob(II)alamin + reduced [electron-transfer flavoprotein] + 2 ATP = 2 adenosylcob(III)alamin + 2 triphosphate + oxidized [electron-transfer flavoprotein] + 3 H(+) [RHEA:28671]
  2 cob(II)yrinate a,c diamide + reduced [electron-transfer flavoprotein] + 2 ATP = 2 adenosylcob(III)yrinate a,c-diamide + 2 triphosphate + oxidized [electron-transfer flavoprotein] + 3 H(+) [RHEA:11528]

Sub-pathway: precorrin-2 from uroporphyrinogen III
Step 1 of 1: uroporphyrinogen-III C-methyltransferase (EC 2.1.1.107); precorrin-2 dehydrogenase (EC 1.3.1.76); sirohydrochlorin ferrochelatase (EC 4.99.1.4). Genes: cobA (C5O18_03715, A0A2P6ATI7)
  uroporphyrinogen III + 2 S-adenosyl-L-methionine = precorrin-2 + 2 S-adenosyl-L-homocysteine + H(+) [RHEA:32459]
  precorrin-2 + NAD(+) = sirohydrochlorin + NADH + 2 H(+) [RHEA:15613]
  siroheme + 2 H(+) = sirohydrochlorin + Fe(2+) [RHEA:24360]
